Organism: Pseudomonas cavernae. Proteins placed by automatic annotation (unreviewed entries).

Sub-pathway: L-homocysteine from S-adenosyl-L-homocysteine
Step 1 of 1: adenosylhomocysteinase (EC 3.13.2.1). Genes: D3880_01610 (A0A385YWB4)
  S-adenosyl-L-homocysteine + H2O = L-homocysteine + adenosine [RHEA:21708]

Pathway: L-homocysteine biosynthesis (amino-acid biosynthesis) in Pseudomonas cavernae.
